MapMan bin: Phytohormone action > jasmonic acid
Species: Selaginella moellendorffii
Database: MapMan bin assignment (PLAZA 5.0)
Identifier: 11.7
Parent bin: Phytohormone action
Child terms with annotated genes: Phytohormone action > jasmonic acid > biosynthesis (11); Phytohormone action > jasmonic acid > perception and signal transduction (1)

Phytohormone action > jasmonic acid > biosynthesis (11):
SMO116G0027 SMO117G0119 SMO147G0196 SMO147G0373 SMO147G0381 SMO201G0076 SMO252G0004 SMO273G0019 SMO343G0123 SMO356G0741 SMO358G0542

Phytohormone action > jasmonic acid > perception and signal transduction (1):
- SMO367G1099
